Peptidoglycan biosynthesis in Planococcus plakortidis

Class: Cell wall biogenesis. Proteins placed by automatic annotation (unreviewed entries).

Member: D-alanine--D-alanine ligase (EC 6.3.2.4). Genes: ddl (BBI15_14480, A0A1C7ED13)
  2 D-alanine + ATP = D-alanyl-D-alanine + ADP + phosphate + H(+) [RHEA:11224]
Member: UDP-N-acetylmuramate dehydrogenase (EC 1.3.1.98). Genes: murB (BBI15_14265, A0A1C7EBY8)
  UDP-N-acetyl-alpha-D-muramate + NADP(+) = UDP-N-acetyl-3-O-(1-carboxyvinyl)-alpha-D-glucosamine + NADPH + H(+) [RHEA:12248]
Member: glutamate racemase (EC 5.1.1.3). Genes: murI (BBI15_02535, A0A1C7ECP5)
  L-glutamate = D-glutamate [RHEA:12813]
Member: UDP-N-acetylmuramoyl-L-alanine--D-glutamate ligase (EC 6.3.2.9). Genes: murD (BBI15_05635, A0A1C7E6X3)
  UDP-N-acetyl-alpha-D-muramoyl-L-alanine + D-glutamate + ATP = UDP-N-acetyl-alpha-D-muramoyl-L-alanyl-D-glutamate + ADP + phosphate + H(+) [RHEA:16429]
Member: UDP-N-acetylglucosamine 1-carboxyvinyltransferase (EC 2.5.1.7). Genes: murA (BBI15_08285, A0A1C7E888), murA (BBI15_08150, A0A1C7E8Z4)
  phosphoenolpyruvate + UDP-N-acetyl-alpha-D-glucosamine = UDP-N-acetyl-3-O-(1-carboxyvinyl)-alpha-D-glucosamine + phosphate [RHEA:18681]
Member: UDP-N-acetylmuramate--L-alanine ligase (EC 6.3.2.8). Genes: murC (BBI15_02040, A0A1C7E5T6)
  UDP-N-acetyl-alpha-D-muramate + L-alanine + ATP = UDP-N-acetyl-alpha-D-muramoyl-L-alanine + ADP + phosphate + H(+) [RHEA:23372]
Member: UDP-N-acetylmuramoyl-tripeptide--D-alanyl-D-alanine ligase (EC 6.3.2.10). Genes: murF (BBI15_14485, A0A1C7EC36)
  D-alanyl-D-alanine + UDP-N-acetyl-alpha-D-muramoyl-L-alanyl-gamma-D-glutamyl-meso-2,6-diaminopimelate + ATP = UDP-N-acetyl-alpha-D-muramoyl-L-alanyl-gamma-D-glutamyl-meso-2,6-diaminopimeloyl-D-alanyl-D-alanine + ADP + phosphate + H(+) [RHEA:28374]
Member: phospho-N-acetylmuramoyl-pentapeptide-transferase (EC 2.7.8.13). Genes: mraY (BBI15_05640, A0A1C7E7Q6)
  UDP-N-acetyl-alpha-D-muramoyl-L-alanyl-gamma-D-glutamyl-meso-2,6-diaminopimeloyl-D-alanyl-D-alanine + di-trans,octa-cis-undecaprenyl phosphate = di-trans,octa-cis-undecaprenyl diphospho-N-acetyl-alpha-D-muramoyl-L-alanyl-D-glutamyl-meso-2,6-diaminopimeloyl-D-alanyl-D-alanine + UMP [RHEA:28386]
Member: undecaprenyldiphospho-muramoylpentapeptide beta-N-acetylglucosaminyltransferase (EC 2.4.1.227). Genes: murG (BBI15_04295, A0A1C7E6X6)
  di-trans,octa-cis-undecaprenyl diphospho-N-acetyl-alpha-D-muramoyl-L-alanyl-D-glutamyl-meso-2,6-diaminopimeloyl-D-alanyl-D-alanine + UDP-N-acetyl-alpha-D-glucosamine = di-trans,octa-cis-undecaprenyl diphospho-[N-acetyl-alpha-D-glucosaminyl-(1->4)]-N-acetyl-alpha-D-muramoyl-L-alanyl-D-glutamyl-meso-2,6-diaminopimeloyl-D-alanyl-D-alanine + UDP + H(+) [RHEA:31227]
Other members. Genes: murJ (BBI15_07085, A0A1C7E804), murE (BBI15_06065, A0A1C7E8N1), murE (BBI15_10680, A0A1C7EB35), murE (BBI15_13860, A0A1C7EBW9), BBI15_11720 (A0A1C7EDC7)
